EMBL GEMs Actinokineospora inagensis DSM 44258: Nucleotide Salvage Pathway
Organism: Actinokineospora inagensis DSM 44258
90 reactions and 50 genes.
The model file names no subsystems; reactions are grouped by the subsystem or pathway that their identifiers have in BiGG, VMH, KEGG or MetaCyc, so a group may be only a fragment of its pathway.

- Adenosine + H+ + H2O → Inosine + Ammonium in the cytosol. Adenosine deaminase (EC 3.5.4.4), encoded by WP_026424527.1 or WP_084467324.1.
- Inosine + Phosphate ⇌ Hypoxanthine + Alpha-D-Ribose 1-phosphate in the cytosol. Purine-nucleoside phosphorylase (Inosine) (EC 2.4.2.15), encoded by WP_026424502.1.
- H2O + Hypoxanthine + NAD+ → H+ + NADH + Xanthine in the cytosol. Hypoxanthine dehydrogenase (EC 1.17.1.4), encoded by WP_026422984.1.
- Phosphate + Xanthosine ⇌ Alpha-D-Ribose 1-phosphate + Xanthine in the cytosol. Purine-nucleoside phosphorylase (Xanthosine) (EC 2.4.2.1), encoded by WP_026424502.1.
- Adenosine + Phosphate ⇌ Adenine + Alpha-D-Ribose 1-phosphate in the cytosol. Purine-nucleoside phosphorylase (Adenosine) (EC 2.4.2.1), encoded by WP_026424502.1.
- Adenine + H+ + H2O → Hypoxanthine + Ammonium in the cytosol. Adenine deaminase (EC 3.5.4.2), encoded by WP_026424742.1.
- Hypoxanthine + 5-Phospho-alpha-D-ribose 1-diphosphate → IMP + Diphosphate in the cytosol. Hypoxanthine phosphoribosyltransferase (Hypoxanthine) (EC 2.4.2.8), encoded by WP_026422863.1.
- Deoxyinosine + Phosphate ⇌ 2-Deoxy-D-ribose 1-phosphate + Hypoxanthine in the cytosol. Purine-nucleoside phosphorylase (Deoxyinosine) (EC 2.4.2.4), encoded by WP_026424502.1.
- Deoxyadenosine + Phosphate ⇌ 2-Deoxy-D-ribose 1-phosphate + Adenine in the cytosol. Purine-nucleoside phosphorylase (Deoxyadenosine) (EC 2.4.2.1), encoded by WP_026424502.1.
- Deoxyguanosine + Phosphate ⇌ 2-Deoxy-D-ribose 1-phosphate + Guanine in the cytosol. Purine-nucleoside phosphorylase (Deoxyguanosine) (EC 2.4.2.4), encoded by WP_026424502.1.
- Phosphate + Thymidine ⇌ 2-Deoxy-D-ribose 1-phosphate + Thymine in the cytosol. Thymidine phosphorylase (EC 2.4.2.4), encoded by WP_026422528.1.
- Guanine + H+ + H2O → Ammonium + Xanthine in the cytosol. Guanine deaminase (EC 3.5.4.3), encoded by WP_026424948.1.
- H2O + NAD+ + Xanthine → H+ + NADH + Urate in the cytosol. Xanthine dehydrogenase (EC 1.17.1.4), encoded by WP_026422984.1.
- Guanosine + Phosphate ⇌ Guanine + Alpha-D-Ribose 1-phosphate in the cytosol. Purine-nucleoside phosphorylase (Guanosine) (EC 2.4.2.15), encoded by WP_026424502.1.
- Adenine + 5-Phospho-alpha-D-ribose 1-diphosphate → AMP + Diphosphate in the cytosol. Adenine phosphoribosyltransferase (EC 2.4.2.8), encoded by WP_026425484.1.
- AMP + ATP ⇌ 2 ADP in the cytosol. Adenylate kinase (EC 2.7.4.3), encoded by WP_026424137.1.
- AMP + GTP ⇌ ADP + GDP in the cytosol. Adentylate kinase (GTP) (EC 2.7.4.4), encoded by WP_026424137.1.
- ATP → CAMP + Diphosphate in the cytosol. Adenylate cyclase (EC 4.6.1.1), encoded by WP_026421825.1 or WP_084467920.1.
- CAMP + H2O → AMP + H+ in the cytosol. 3',5'-cyclic-nucleotide phosphodiesterase (EC 3.1.4.53), no gene assigned.
- Adenosine + ATP → ADP + AMP + H+ in the cytosol. Adenosine kinase (EC 2.7.1.74), encoded by WP_035303132.1.
- ATP + H+ + H2O → ITP + Ammonium in the cytosol. ATP amine hydrolysis (spontaneous) (EC 3.5.4.18), spontaneous (no gene).
- AMP + ITP ⇌ ADP + IDP in the cytosol. Adentylate kinase (ITP), encoded by WP_026424137.1.
- H2O + ITP → H+ + IDP + Phosphate in the cytosol. Nucleoside-triphosphatase (ITP) (EC 3.6.1.5), encoded by WP_026424474.1.
- H2O + ITP → H+ + IMP + Diphosphate in the cytosol. Nucleoside triphosphate pyrophosphorylase (itp) (EC 3.6.1.8), encoded by WP_026421339.1.
- Cytosine + H+ + H2O → Ammonium + Uracil in the cytosol. Cytosine deaminase (EC 3.5.4.1), encoded by WP_051385992.1.
- 5-Phospho-alpha-D-ribose 1-diphosphate + Uracil → Diphosphate + UMP in the cytosol. Uracil phosphoribosyltransferase (EC 2.4.2.9), encoded by WP_026424385.1 or WP_026424497.1.
- H2O + UMP → Phosphate + Uridine in the cytosol. 5'-nucleotidase (UMP) (EC 3.1.3.5), encoded by WP_035304782.1.
- ATP + Uridine → ADP + H+ + UMP in the cytosol. Uridine kinase  ATPUridine (EC 2.7.1.48), encoded by WP_026423477.1.
- ATP + UMP ⇌ ADP + UDP in the cytosol. UMP kinase (EC 2.7.4.4), encoded by WP_026425329.1 or WP_035303251.1.
- GTP + Uridine → GDP + H+ + UMP in the cytosol. Uridine kinase (GTP:Uridine) (EC 2.7.1.48), encoded by WP_026423477.1.
- Cytidine + H+ + H2O → Ammonium + Uridine in the cytosol. Cytidine deaminase (EC 3.5.4.5), encoded by WP_026422527.1.
- ATP + Cytidine → ADP + CMP + H+ in the cytosol. ATP:cytidine 5'-phosphotransferase (EC 2.7.1.48), encoded by WP_026423477.1.
- Cytidine + GTP → CMP + GDP + H+ in the cytosol. Cytidine kinase (GTP) (EC 2.7.1.48), encoded by WP_026423477.1.
- ATP + CMP ⇌ ADP + CDP in the cytosol. Cytidylate kinase (CMP) (EC 2.7.4.25), encoded by WP_035303251.1.
- ATP + CDP ⇌ ADP + CTP in the cytosol. Nucleoside-diphosphate kinase (ATP:CDP) (EC 2.7.4.6), encoded by WP_026423112.1.
- CTP + H2O → CDP + H+ + Phosphate in the cytosol. Nucleoside-triphosphatase (CTP) (EC 3.6.1.5), encoded by WP_026424474.1.
- CDP + Reduced thioredoxin → DCDP + H2O + Oxidized thioredoxin in the cytosol. Ribonucleoside-diphosphate reductase (CDP) (EC 1.17.4.1), encoded by WP_026421525.1 or WP_026422746.1 or WP_035305822.1.
- ATP + DCMP ⇌ ADP + DCDP in the cytosol. Cytidylate kinase (dCMP) (EC 2.7.4.25), encoded by WP_035303251.1.
- ATP + DCDP ⇌ ADP + DCTP in the cytosol. Nucleoside-diphosphate kinase (ATP:dCDP) (EC 2.7.4.6), encoded by WP_026423112.1.
- DCTP + H+ + H2O → DUTP + Ammonium in the cytosol. DCTP deaminase (EC 3.5.4.13), encoded by WP_026424605.1.
- DUTP + H2O → DUMP + H+ + Diphosphate in the cytosol. DUTP diphosphatase (EC 3.6.1.23), encoded by WP_026422779.1 or WP_026424699.1.
- DUMP + H2O → Deoxyuridine + Phosphate in the cytosol. 5'-nucleotidase (dUMP) (EC 3.1.3.89), encoded by WP_035304782.1.
- ATP + Deoxyuridine → ADP + DUMP + H+ in the cytosol. Deoxyuridine kinase (ATP:Deoxyuridine) (EC 2.7.1.21), encoded by WP_026425571.1.
- DUMP + 5,10-Methylenetetrahydrofolate → 7,8-Dihydrofolate + DTMP in the cytosol. Thymidylate synthase (EC 2.1.1.45), encoded by WP_026424020.1.
- ATP + DTMP ⇌ ADP + DTDP in the cytosol. DTMP kinase (EC 2.7.4.9), encoded by WP_026423297.1 or WP_026424483.1.
- ATP + DTDP ⇌ ADP + DTTP in the cytosol. Nucleoside-diphosphate kinase (ATP:dTDP) (EC 2.7.4.6), encoded by WP_026423112.1.
- DTTP + H2O → DTMP + H+ + Diphosphate in the cytosol. Nucleoside triphosphate pyrophosphorylase (dttp) (EC 3.6.1.19), encoded by WP_026422779.1.
- DTMP + H2O → Phosphate + Thymidine in the cytosol. 5'-nucleotidase (dTMP) (EC 3.1.3.89), encoded by WP_035304782.1.
- ATP + Thymidine → ADP + DTMP + H+ in the cytosol. Thymidine kinase (ATP:thymidine) (EC 2.7.1.21), encoded by WP_026425571.1.
- ATP + DUMP ⇌ ADP + DUDP in the cytosol. Uridylate kinase (dUMP) (EC 2.7.4.9), encoded by WP_026423297.1.
- ATP + DUDP ⇌ ADP + DUTP in the cytosol. Nucleoside-diphosphate kinase (ATP:dUDP) (EC 2.7.4.6), encoded by WP_026423112.1.
- DCTP + H2O → DCMP + H+ + Diphosphate in the cytosol. Nucleoside triphosphate pyrophosphorylase (dctp) (EC 3.6.1.65), encoded by WP_026422318.1 or WP_026422394.1 or WP_026422779.1.
- CTP + H2O → CMP + H+ + Diphosphate in the cytosol. Nucleoside triphosphate pyrophosphorylase (ctp) (EC 3.6.1.8), encoded by WP_026422318.1 or WP_026422394.1 or WP_026422779.1.
- Deoxyadenosine + H+ + H2O → Deoxyinosine + Ammonium in the cytosol. Deoxyadenosine deaminase (EC 3.5.4.4), encoded by WP_084467324.1.
- 2 GTP → 2 Diphosphate + Cyclic diguanosine monophosphate in the cytosol. Diguanylate cyclase, encoded by WP_026421793.1 or WP_026422718.1 or WP_026422770.1 or WP_026424461.1 or WP_026425214.1 or WP_026425590.1 or WP_051385901.1 or WP_051386064.1.
- GTP + 2 H2O → GMP + 2 H+ + 2 Phosphate in the cytosol. GTP diphosphohydrolase (EC 3.6.1.5), encoded by WP_026425485.1.
- ATP + GMP ⇌ ADP + GDP in the cytosol. Guanylate kinase (GMP:ATP) (EC 2.7.4.8), encoded by WP_026424378.1.
- GTP + H+ + H2O → Ammonium + XTP in the cytosol. GTP amine hydrolysis (spontaneous), spontaneous (no gene).
- H2O + XTP → H+ + Diphosphate + Xanthosine 5'-phosphate in the cytosol. Nucleoside triphosphate pyrophosphorylase (xtp) (EC 3.6.1.66), encoded by WP_026421339.1.
- H2O + 5-Phosphoguanylyl(3->5)guanosine → 2 GMP + H+ in the cytosol. Linear diguanylate phosphodiesterase, no gene assigned.
- ATP + GDP ⇌ ADP + GTP in the cytosol. Nucleoside-diphosphate kinase (ATP:GDP) (EC 2.7.4.6), encoded by WP_026423112.1.
- ATP + UDP ⇌ ADP + UTP in the cytosol. Nucleoside-diphosphate kinase (ATP:UDP) (EC 2.7.4.6), encoded by WP_026423112.1.
- H2O + UTP → H+ + Diphosphate + UMP in the cytosol. Nucleoside triphosphate pyrophosphorylase (utp) (EC 3.6.1.8), encoded by WP_026422779.1.
- UTP + Flavodoxin (reduced) - obsolete → DUTP + H2O + Flavodoxin (oxidized) - obsolete in the cytosol. Ribonucleoside-triphosphate reductase (UTP) (flavodoxin), no gene assigned.
- ATP + H+ + Nicotinate D-ribonucleotide ⇌ Deamino-NAD+ + Diphosphate in the cytosol. Nicotinate-nucleotide adenylyltransferase (EC 2.7.7.18), encoded by WP_035304192.1.
- H2O + Xanthosine 5'-phosphate → Phosphate + Xanthosine in the periplasm. 5'-nucleotidase (XMP) (EC 3.1.3.5), encoded by WP_026423794.1.
- H2O + IMP → Inosine + Phosphate in the periplasm. 5'-nucleotidase (IMP) (EC 3.1.3.5), encoded by WP_026423794.1.
- H2O + UMP → Phosphate + Uridine in the periplasm. 5'-nucleotidase (UMP) (EC 3.1.3.5), encoded by WP_026423794.1.
- DCMP + H2O → Deoxycytidine + Phosphate in the periplasm. 5'-nucleotidase (dCMP) (EC 3.1.3.89), encoded by WP_026423794.1.
- CMP + H2O → Cytidine + Phosphate in the periplasm. 5'-nucleotidase (CMP) (EC 3.1.3.91), encoded by WP_026423794.1.
- DTMP + H2O → Phosphate + Thymidine in the periplasm. 5'-nucleotidase (dTMP) (EC 3.1.3.89), encoded by WP_026423794.1.
- DAMP + H2O → Deoxyadenosine + Phosphate in the periplasm. 5'-nucleotidase (dAMP) (EC 3.1.3.89), encoded by WP_026423794.1.
- AMP + H2O → Adenosine + Phosphate in the periplasm. 5'-nucleotidase (AMP) (EC 3.1.3.5), encoded by WP_026423794.1.
- DGMP + H2O → Deoxyguanosine + Phosphate in the periplasm. 5'-nucleotidase (dGMP) (EC 3.1.3.89), encoded by WP_026423794.1.
- GMP + H2O → Guanosine + Phosphate in the periplasm. 5'-nucleotidase (GMP) (EC 3.1.3.5), encoded by WP_026423794.1.
- GTP + H2O → GDP + H+ + Phosphate in the cytosol. Nucleoside-triphosphatase (GTP) (EC 3.6.5.6), encoded by WP_026424474.1.
- GTP + H2O → GMP + H+ + Diphosphate in the cytosol. Nucleoside triphosphate pyrophosphorylase (gtp) (EC 3.6.1.8), encoded by WP_026422394.1 or WP_026422779.1.
- ATP + H2O → AMP + H+ + Diphosphate in the cytosol. Nucleoside triphosphate pyrophosphorylase (atp) (EC 3.6.1.8), encoded by WP_026422779.1.
- GTP + H2O → Guanosine + Inorganic triphosphate in the cytosol. Nucleoside triphosphate tripolyhydrolase, encoded by WP_035304183.1.
- ADP + Reduced thioredoxin → DADP + H2O + Oxidized thioredoxin in the cytosol. Ribonucleoside-diphosphate reductase (ADP) (EC 1.17.4.1), encoded by WP_026421525.1 or WP_026422746.1 or WP_035305822.1.
- ATP + DAMP ⇌ ADP + DADP in the cytosol. Deoxyadenylate kinase (EC 2.7.4.3), encoded by WP_084467369.1.
- ATP + DADP ⇌ ADP + DATP in the cytosol. Nucleoside-diphosphate kinase (ATP:dADP) (EC 2.7.4.6), encoded by WP_026423112.1.
- DATP + H2O → DAMP + H+ + Diphosphate in the cytosol. Nucleoside triphosphate pyrophosphorylase (datp) (EC 3.6.1.19), encoded by WP_026422779.1.
- GDP + Reduced thioredoxin → DGDP + H2O + Oxidized thioredoxin in the cytosol. Ribonucleoside-diphosphate reductase (GDP) (EC 1.17.4.1), encoded by WP_026421525.1 or WP_026422746.1 or WP_035305822.1.
- ATP + DGMP ⇌ ADP + DGDP in the cytosol. Deoxyguanylate kinase (dGMP:ATP) (EC 2.7.4.8), encoded by WP_026424378.1.
- ATP + DGDP ⇌ ADP + DGTP in the cytosol. Nucleoside-diphosphate kinase (ATP:dGDP) (EC 2.7.4.6), encoded by WP_026423112.1.
- DGTP + H2O → DGMP + H+ + Diphosphate in the cytosol. Nucleoside triphosphate pyrophosphorylase (dgtp) (EC 3.6.1.19), encoded by WP_026422394.1 or WP_026422779.1.
- DGTP + H2O → Deoxyguanosine + Inorganic triphosphate in the cytosol. Nucleoside triphosphate tripolyhydrolase (EC 3.1.5.1), encoded by WP_035304183.1.
- Reduced thioredoxin + UDP → DUDP + H2O + Oxidized thioredoxin in the cytosol. Ribonucleoside-diphosphate reductase (UDP) (EC 1.17.4.1), encoded by WP_026421525.1 or WP_026422746.1 or WP_035305822.1.
- ATP + Flavodoxin (reduced) - obsolete → DATP + H2O + Flavodoxin (oxidized) - obsolete in the cytosol. Ribonucleoside-triphosphate reductase (ATP) (flavodoxin), no gene assigned.

Genes: WP_026424527.1, WP_084467324.1, WP_026424742.1, WP_026424137.1, WP_026421825.1, WP_084467920.1, WP_035303132.1, WP_026425484.1, WP_051385992.1, WP_026422527.1, WP_026423477.1, WP_035303251.1, WP_084467369.1, WP_026424605.1, WP_026424378.1, WP_026421793.1, WP_026422718.1, WP_026422770.1, WP_026424461.1, WP_026425214.1, WP_026425590.1, WP_051385901.1, WP_051386064.1, WP_026423297.1, WP_026424483.1, WP_026425571.1, WP_026422779.1, WP_026424699.1, WP_026425485.1, WP_026424948.1, WP_026422984.1, WP_026422863.1, WP_026423112.1, WP_035304192.1, WP_035304782.1, WP_026423794.1, WP_026424474.1, WP_026422394.1, WP_026421339.1, WP_026422318.1, WP_035304183.1, WP_026424502.1, WP_026421525.1, WP_026422746.1, WP_035305822.1, WP_026422528.1, WP_026424020.1, WP_026425329.1, WP_026424385.1, WP_026424497.1